MapMan bin: Coenzyme metabolism > phylloquinone biosynthesis > 2-succinylbenzoate:CoA ligase (MenE)
Species: Carpinus fangiana
Database: MapMan bin assignment (PLAZA 5.0)
Identifier: 7.14.4
Parent bin: Coenzyme metabolism > phylloquinone biosynthesis

Genes assigned to this bin (1):
- Cfa000807
